Thiamine metabolism in Christensenella intestinihominis
Subsystem of 1851429.3 (emmamglass/ProbioticsAndWomensHealth), a genome-scale metabolic model of Christensenella intestinihominis. It holds 5 reactions and 7 genes.
The model file names no subsystems; reactions are grouped by the subsystem or pathway that their identifiers have in BiGG, VMH, KEGG or MetaCyc, so a group may be only a fragment of its pathway.
The model names genes by KEGG entries, such as esr:ES1_06640. These are probably homologs, not this organism's own genes.

1. Hydroxyethylthiazole Kinase, EC 2.7.1.50
   4-Methyl-5--2-hydroxyethyl-thiazole + ATP ⇌ 4-Methyl-5--2-phosphoethyl-thiazole + ADP + H+  (cytosol)
   Genes: esr:ES1_06640

2. Rxnqt-4191.D, EC 3.1.3.-, 3.1.3.100, 3.1.3.2
   Thiamine phosphate + H2O → Thiamin + Phosphate + H+  (cytosol)
   Genes: cmiu:B1H56_04200 or llm:llmg_1854 or psuu:Psuf_007680 or elim:B2M23_06930

3. Thiamine Pyrophosphokinase, EC 2.7.6.2
   ATP + Thiamin ⇌ AMP + TPP + H+  (cytosol)
   Genes: cmiu:B1H56_04190

4. Thiamin Diphosphate Phosphohydrolase, EC 3.6.1.15
   H2O + TPP ⇌ Phosphate + H+ + Thiamine phosphate  (cytosol)
   Genes: cmiu:B1H56_04200 or psuu:Psuf_007680 or elim:B2M23_06930

5. ATP:thiamin-phosphate phosphotransferase, EC 2.7.4.16
   ATP + Thiamine phosphate → ADP + TPP  (cytosol)
   Genes: pros:CHL67_01760

Genes: cmiu:B1H56_04200, llm:llmg_1854, psuu:Psuf_007680, elim:B2M23_06930, pros:CHL67_01760, esr:ES1_06640, cmiu:B1H56_04190